# Protein processing in endoplasmic reticulum - Rhodococcus triatomae
KEGG pathway rtm04141
Organism: Rhodococcus triatomae (Prokaryotes > Bacteria > Actinomycetota > Rhodococcus)
Genes are placed on KEGG's reference pathway by orthology. The organism may not use every step.
Class: Genetic Information Processing > Folding, sorting and degradation

Genes
* htpG (G4H71_00230): molecular chaperone HtpG [K04079]
* G4H71_06690: Hsp20 family protein [K13993]
